MapMan bin: Protein homeostasis > ubiquitin-proteasome system > ubiquitin-fold protein deconjugation > SUMO deconjugation > peptidase (DeSI)
Species: Chlamydomonas reinhardtii
Database: MapMan bin assignment (PLAZA 5.0)
Identifier: 19.2.3.2.5
Parent bin: Protein homeostasis > ubiquitin-proteasome system > ubiquitin-fold protein deconjugation > SUMO deconjugation

Genes assigned to this bin (1):
- CHLRE_12g555850v5 (uncharacterized protein)
